Organism: Hordeum vulgare
Source: MapMan bin assignment (PLAZA 5.0)

Genes assigned to this bin (2):
- Horvu_MOREX_1H01G449000
- Horvu_MOREX_4H01G436700

MapMan bin: Nucleotide metabolism > pyrimidines > catabolism > alanine aminotransferase (PYD4)
Identifier: 6.2.4.6
Parent bin: Nucleotide metabolism > pyrimidines > catabolism
